MapMan bin: RNA biosynthesis > RNA polymerase III-dependent transcription > TFIIIe transcription factor complex
Species: Avicennia marina
Database: MapMan bin assignment (PLAZA 5.0)
Identifier: 15.4.5
Parent bin: RNA biosynthesis > RNA polymerase III-dependent transcription
Child terms with annotated genes: RNA biosynthesis > RNA polymerase III-dependent transcription > TFIIIe transcription factor complex > component RPC82 (1); RNA biosynthesis > RNA polymerase III-dependent transcription > TFIIIe transcription factor complex > component RPC34 (1); RNA biosynthesis > RNA polymerase III-dependent transcription > TFIIIe transcription factor complex > component RPC31 (1)

RNA biosynthesis > RNA polymerase III-dependent transcription > TFIIIe transcription factor complex > component RPC82 (1):
MSTRG.27109

RNA biosynthesis > RNA polymerase III-dependent transcription > TFIIIe transcription factor complex > component RPC34 (1):
- MSTRG.11877

RNA biosynthesis > RNA polymerase III-dependent transcription > TFIIIe transcription factor complex > component RPC31 (1):
MSTRG.11018
